Organism: Azospirillum cavernae. Proteins placed by automatic annotation (unreviewed entries).

Member: acyl phosphate:glycerol-3-phosphate acyltransferase (EC 2.3.1.275). Genes: plsY (D3877_03565, A0A418W522)
  an acyl phosphate + sn-glycerol 3-phosphate = a 1-acyl-sn-glycero-3-phosphate + phosphate [RHEA:34075]
Member: phosphate acyltransferase (EC 2.3.1.274). Genes: plsX (D3877_19605, A0A418VYJ4)
  a fatty acyl-[ACP] + phosphate = an acyl phosphate + holo-[ACP] [RHEA:42292]

Pathway: phospholipid metabolism (lipid metabolism) in Azospirillum cavernae.
